GMP biosynthesis in Budvicia aquatica

Class: Purine metabolism. Proteins placed by automatic annotation (unreviewed entries).

Sub-pathway: GMP from XMP (L-Gln route)
Step 1 of 1: GMP synthase (glutamine-hydrolyzing) (EC 6.3.5.2). Genes: guaA (CRN84_22810, A0A2C6DNN1)
  XMP + L-glutamine + ATP + H2O = GMP + L-glutamate + AMP + diphosphate + 2 H(+) [RHEA:11680]
